A KEGG organism pathway
Organism: Sulfuriferula nivalis (Prokaryotes > Bacteria > Betaproteobacteria > Sulfuriferula)
Projected from a reference pathway through KEGG orthologs, so not all of it need apply to this organism.
Only part of this genome's gene assignments is listed here.

Genes:
* ligA (SFSGTM_22660): DNA ligase (NAD+) [K01972; EC 6.5.1.2]
* dnaB (SFSGTM_04590): replicative DNA helicase [K02314; EC 5.6.2.3]
* dnaG (SFSGTM_23050): DNA primase [K02316; EC 2.7.7.101]
* polA (SFSGTM_24650): DNA polymerase I [K02335; EC 2.7.7.7]
* dnaE (SFSGTM_25510): DNA polymerase III subunit alpha [K02337; EC 2.7.7.7]
* dnaN (SFSGTM_00020): DNA polymerase III subunit beta [K02338; EC 2.7.7.7]
* holA (SFSGTM_22530): DNA polymerase III subunit delta [K02340; EC 2.7.7.7]
* holB (SFSGTM_18210): DNA polymerase III subunit delta' [K02341; EC 2.7.7.7]
* dnaQ_1 (SFSGTM_06690): DNA polymerase III subunit epsilon [K02342; EC 2.7.7.7]
* dnaQ_2 (SFSGTM_18620): DNA polymerase III subunit epsilon [K02342; EC 2.7.7.7]
* ssb (SFSGTM_06060): single-strand DNA-binding protein [K03111]
* rnhA (SFSGTM_18380): ribonuclease HI [K03469; EC 3.1.26.4]
* rnhB (SFSGTM_20540): ribonuclease HII [K03470; EC 3.1.26.4]

Name of this pathway: DNA replication - Sulfuriferula nivalis
KEGG pathway sniv03030
Class: Genetic Information Processing > Replication and repair
